2787628.3 (emmamglass/ProbioticsAndWomensHealth): Reactions with no subsystem
Organism: Treponema peruense
100 reactions and 92 genes.
Identifiers like ifl:C1H71_08995 are KEGG genes, often of other species, which seem to stand in for this genome's matching genes.

1. Udp-N-Acetyl-D-Galactosamine:D-Glucuronyl-N-Acetyl-1,3-Beta-D-Galactosaminylproteoglycan Beta-1,4-N-Acetylgalactosaminyltransferase, EC 2.4.1.175
   D-Glucuronyl-N-acetyl-1,3-beta-D-galactosaminylproteoglycan + UDP-N-acetyl-D-galactosamine <=> N-Acetyl-beta-D-galactosaminyl-1,4-beta-D-glucuronyl-N-acetyl-1,3- beta-D-galactosaminylproteoglycan + UDP  (cytosol)
   Genes: ifl:C1H71_08995

2. ATP:adenylylsulfate 3'-phosphotransferase, EC 2.7.1.25
   Adenylylselenate + ATP <=> 3'-Phosphoadenylylselenate + ADP + H+  (cytosol)
   Genes: rpe:RPE_1761 or rpb:RPB_1042 or aar:Acear_2132

3. Pled, EC 2.7.7.65
   2 GTP <=> cdiGMP + 2 PPi + 2 H+  (cytosol)
   Genes: dap:Dacet_1843 or pre:PCA10_12020 or caby:Cabys_1654 or mbas:ALGA_3104 or obt:OPIT5_25075 or dth:DICTH_1976 or aab:A4R43_11530 or nam:NAMH_1114 or ddf:DEFDS_0740 or dpr:Despr_2358 or brj:BKD03_03650 or twi:Thewi_2388 or tph:TPChic_0981 or llu:AKJ09_09510

4. Phosphodiesterase (Misleading), EC 3.1.4.52
   H2O + cdiGMP <=> 5'-Phosphoguanylyl(3'->5')guanosine + H+  (cytosol)
   Genes: gag:Glaag_4393 or scot:HBA18_16695 or enf:AKI40_0896 or mad:HP15_p187g91 or gxl:H845_1457 or gxy:GLX_14440 or bsan:CHH28_07175 or sks:FCN78_13890 or salh:HMF8227_02526

5. Purine-Nucleoside:Phosphate Ribosyltransferase, EC 2.4.2.1
   Purine + Ribose 1-phosphate => Nebularine + Phosphate  (cytosol)
   Genes: tsu:Tresu_1848

6. O3-Acetyl-L-serine acetate-lyase (adding hydrogen sulfide), EC 2.5.1.47, 2.5.1.49
   H2S2O3 + O-Acetyl-L-serine + trdrd <=> Acetate + Sulfite + L-Cysteine + H+ + trdox  (cytosol)
   Genes: cls:CXIVA_11140 or tsu:Tresu_1570

7. Threonine dehydrogenase
   H2O + NAD + L-Threonine <=> NADH + Acetate + Glycine + 2 H+  (cytosol)

8. Protein biosynthesis
   0.5 L-Alanine + 0.25 L-Arginine + 0.5 L-Asparagine + 0.5 L-Aspartate + 0.05 L-Cysteine + 0.25 L-Glutamine + 0.5 L-Glutamate + 0.5 Glycine + 0.05 L-Histidine + 0.5 L-Isoleucine + 0.5 L-Leucine + 0.5 L-Lysine + 0.25 L-Methionine + 0.5 L-Phenylalanine + 0.25 L-Proline + 0.5 L-Serine + 0.5 L-Threonine + 0.05 L-Tryptophan + 0.25 L-Tyrosine + 0.5 L-Valine + H2O + 20 ATP => Protein biosynthesis + 20 ADP + 20 Phosphate  (cytosol)

9. Biomass Reaction
   0.4 Protein biosynthesis + 0.15 RNA transcription + 0.05 DNA replication + 0.05 Lipid + 0.2 Cell Wall polymer + 0.2 Cofactor Pool + 20 H2O + 20 ATP => Biomass + 20 ADP + 20 Phosphate  (cytosol)

10. Hydrogen Sulfide Nadp Oxidoreductase
   3 H2O + NADP + H2S <=> NADPH + 5 H+ + Sulfite  (cytosol)
   Genes: tfr:BR63_02795 or dpg:DESPIGER_1696 or rpc:RPC_0660

11. Amp,Sulfite:Thioredoxin-Disulfide Oxidoreductase(Adenosine-5'-Phosphosulfate-Forming), EC 1.8.4.10
   APS + trdrd <=> AMP + H+ + Sulfite + trdox  (cytosol)

12. O-Succinylhomoserine (Thiol)-Lyase, EC 2.5.1.48
   L-Cysteine + O-Succinyl-L-homoserine => Cystathionine + Succinate + H+  (cytosol)
   Genes: scc:Spico_1380

13. protoporphyrinogen oxidase (anaerobic), EC 1.3.3.4
   3 Fumarate + ProtoporphyrinogenIX <=> 3 Succinate + Protoporphyrin  (cytosol)

14. protoporphyrinogen oxidase anaerobic
   ProtoporphyrinogenIX <=> 6 H+ + Protoporphyrin  (cytosol)

15. Alpha-Amylase, Amy3, Putative / 1,4-Alpha-D-Glucan Glucanohydrolase, Putative, EC 3.2.1.1
   Starch <=> Dextrin  (cytosol)
   Genes: bcir:C2I06_14155 or aue:C5O00_11220 or tbe:Trebr_0689 or pbv:AR543_14675

16. CTP:tRNA cytidylyltransferase, EC 2.7.7.72
   tRNA with a 3' cytidine + CTP <=> tRNA with a 3' CC + PPi + H+  (cytosol)
   Genes: mkc:kam1_162 or tsu:Tresu_1216 or taci:TDSAC_1224

17. ATP:tRNA adenylyltransferase, EC 2.7.7.72
   tRNA with a 3' CC + ATP <=> tRNA with a 3' CCA end + PPi + H+  (cytosol)
   Genes: mkc:kam1_162 or tsu:Tresu_1216 or taci:TDSAC_1224

18. Aconitate Hydratase, Glyoxysome, EC 4.2.1.3
   Citrate <=> Isocitrate  (cytosol)
   Genes: tbe:Trebr_1160 or hyf:DTO96_101282

19. N-Acetylmuramoyl-Ala amidohydrolase, EC 3.5.1.28
   N-Acetylmuramoyl-Ala + H2O <=> N-Acetyl-D-muramoate + L-Alanine  (cytosol)
   Genes: elm:ELI_3850 or cth:Cthe_0605 or tsu:Tresu_1178 or cpo:COPRO5265_1143 or bmet:BMMGA3_02310

20. Fructokinase, EC 2.7.1.1, 2.7.1.4
   D-Fructose + ATP <=> ADP + H+ + D-fructose-6-phosphate  (cytosol)
   Genes: tsu:Tresu_1557 or tsu:Tresu_0934

21. Glucosamine-6-phosphate deaminase
   H2O + D-Glucosamine1-phosphate <=> NH3 + D-fructose-6-phosphate  (cytosol)

22. (S)-2-Acetolactate pyruvate-lyase (carboxylating), EC 2.2.1.6
   2-Hydroxyethyl-ThPP + Pyruvate <=> TPP + (2S)-2-hydroxy-2-methyl-3-oxobutanoate  (cytosol)
   Genes: tsu:Tresu_2055 or tsu:Tresu_1469 or tsu:Tresu_0381

23. (S)-2-Aceto-2-hydroxybutanoate pyruvate-lyase (carboxylating), EC 2.2.1.6
   2-Oxobutyrate + 2-Hydroxyethyl-ThPP <=> 2-Aceto-2-hydroxybutanoate + TPP  (cytosol)
   Genes: tsu:Tresu_2055 or tsu:Tresu_1469 or tsu:Tresu_0381

24. 2-Acetolactate pyruvate-lyase (carboxylating), EC 2.2.1.6
   Pyruvate + 2-Hydroxyethyl-ThPP <=> TPP + ALCTT  (cytosol)
   Genes: tsu:Tresu_2055 or tsu:Tresu_1469 or tsu:Tresu_0381

25. 2-dehydro-L-idonate:NADP+ 5-oxidoreductase, EC 1.1.1.274
   2-Dehydro-D-galactonate + NADP <=> 2,5-diketo-D-gluconate + NADPH + H+  (cytosol)
   Genes: asi:ASU2_08840 or gpo:GPOL_c34230 or rto:RTO_13060

26. tRNA-guanine:queuine tRNA-ribosyltransferase, EC 2.4.2.29
   Base Q + tRNA guanine <=> tRNA queuine + Guanine  (cytosol)
   Genes: tsu:Tresu_2082 or psf:PSE_3210

27. (FeFe)-hydrogenase, EC 1.12.7.2, 1.12.99.-
   2 H+ + 2 Reducedferredoxin <=> 2 Oxidizedferredoxin + H2  (cytosol)
   Genes: acel:acsn021_01060 or tsu:Tresu_1317

28. 2-oxoglutarate synthase, EC 1.2.7.3
   CO2 + H+ + Succinyl-CoA + Reducedferredoxin <=> CoA + 2-Oxoglutarate + Oxidizedferredoxin  (cytosol)
   Genes: sfu:Sfum_0301

29. RXN-11289
   Isopentenyldiphosphate + DMAPP + H2 <=> neryl diphosphate + PPi + 4 H+  (cytosol)

30. RXN-11280
   neryl diphosphate + 3 H+ <=> neryl cation + PPi  (cytosol)

31. RXN-11281
   neryl cation <=> alpha-terpinyl cation + H2  (cytosol)

32. Phenylacetyl-CoA oxygenase/reductase
   O2 + Phenylacetyl-CoA + H2 <=> 1,2-Dihydroxy-1,2-dihydrophenylacetyl-CoA  (cytosol)

33. 1,2-Dihydroxy-1,2-dihydrophenylacetyl-CoA Hydratase/Isomerase/Ketothiolase complex
   1,2-Dihydroxy-1,2-dihydrophenylacetyl-CoA + 2 H2O + CoA <=> Acetyl-CoA + H+ + (3S)-3-Hydroxyadipyl-CoA + H2  (cytosol)

34. acetyl-CoA:phosphinothricin N-acetyltransferase, EC 2.3.1.183
   L-2-Amino-4-(hydroxymethylphosphinyl)butanoate + Acetyl-CoA <=> N-Acetylphinothricin + CoA + H+  (cytosol)
   Genes: mmw:Mmwyl1_0493

35. Fatty acid oxidation (double bond on even num. carbon), peroxisomal
   Octadecenoyl-CoA + 8 H2O + 8 NAD + NADPH + 8 O2 + 8 CoA <=> 8 NADH + NADP + 9 Acetyl-CoA + 8 H2O2 + 8 H+  (cytosol)

36. Cofactor Pool
   0.005 Fe2+ + 0.005 K+ + 0.005 Cl- + 0.005 BIOT + 0.005 PAN + 0.005 Pyridoxol + 0.005 Folate + 0.005 Nicotinamide + 0.005 ABEE + 0.005 Riboflavin + 0.005 Thiamin + 0.005 Co2+ + 0.005 Mn2+ + 0.005 Mg + 0.005 Na+ + 0.005 Ca2+ + 0.005 Acetyl-CoA + 0.0005 CoA + 0.0005 FAD + 0.005 NAD + 0.005 NADH + 0.005 NADP + 0.005 NADPH + 0.005 ATP + 0.005 ADP + 0.5 Phosphate + 0.005 PPi + 0.005 GTP + 0.005 GDP => Cofactor Pool  (cytosol)

37. Fatty acid oxidation (Dodecanoate, Lauric Acid, C12:0)
   5 NADH + PPi + AMP + 6 Acetyl-CoA + 6 H+ + 5 FADH2 => 5 H2O + ATP + 5 NAD + 6 CoA + 5 FAD + ddca  (cytosol)

38. Fatty acid oxidation (double bond on odd num. carbon), peroxisomal
   6 H2O + 6 NAD + 5 O2 + 6 CoA + Tetradecenoyl-CoA <=> 6 NADH + 7 Acetyl-CoA + 5 H2O2 + 7 H+  (cytosol)

39. FA_Synth
   H2O + 7 ATP + 14 NADPH + 8 Acetyl-CoA + 6 H+ => 14 NADP + 7 ADP + 7 Phosphate + 8 CoA + Palmitate  (cytosol)

40. Phospholipase A1 (phosphatidate, n-C16:0) (periplasm), EC 3.1.1.32
   H2O + 1,2-dihexadecanoyl-sn-glycerol 3-phosphate <=> 2-hexadecanoyl-sn-glycerol 3-phosphate + H+ + Palmitate  (cytosol)

41. Lysophospholipase L2 (2-acylglycerophosphotidate, n-C16:0), EC 3.1.1.5
   H2O + 2-hexadecanoyl-sn-glycerol 3-phosphate <=> 2 H+ + Glycerol-3-phosphate + Palmitate  (cytosol)

42. Phosphatidylglycerol synthase (n-C14:0), EC 2.7.8.5
   CDP-1,2-ditetradecanoylglycerol + Glycerol-3-phosphate <=> Phosphatidylglycerophosphate ditetradecanoyl + CMP  (cytosol)

43. Lipid composition
   0.005 Diglucosyl-1,2 dipalmitoylglycerol + 0.005 Monoglucosyl-1,2 dipalmitoylglycerol + 0.005 Phosphatidylglycerophosphate ditetradecanoyl + 0.005 Phosphatidylglycerophosphate dihexadecanoyl + 0.005 Phosphatidylglycerol dioctadecanoyl + 0.005 Diglucosyl-1,2 dimyristoylglycerol + 0.005 Monoglucosyl-1,2 dimyristoylglycerol => Lipid  (cytosol)

44. Phosphatidylglycerol synthase (n-C16:0), EC 2.7.8.5
   Glycerol-3-phosphate + CDP-1,2-dihexadecanoylglycerol <=> Phosphatidylglycerophosphate dihexadecanoyl + CMP  (cytosol)

45. myristoyl-glycerol-3-phosphate O-acyltransferase, EC 2.3.1.15
   Glycerol-3-phosphate + Myristoyl-CoA <=> CoA + 1-tetradecanoyl-sn-glycerol 3-phosphate  (cytosol)

46. myristoyl-1-acylglycerol-3-phosphate O-acyltransferase, EC 2.3.1.51
   1-tetradecanoyl-sn-glycerol 3-phosphate + H+ + Myristoyl-CoA <=> 1,2-ditetradecanoyl-sn-glycerol 3-phosphate + CoA  (cytosol)

47. diacylglycerol kinase (n-C14:0), EC 2.7.1.107
   ATP + 1,2-Diacyl-sn-glycerol ditetradecanoyl <=> ADP + 1,2-ditetradecanoyl-sn-glycerol 3-phosphate  (cytosol)

48. CDP-Diacylglycerol pyrophostatase (n-C14:0), EC 3.6.1.26
   CDP-1,2-ditetradecanoylglycerol + H2O <=> CMP + H+ + 1,2-ditetradecanoyl-sn-glycerol 3-phosphate  (cytosol)

49. nitrogenase
   32 H2O + 32 ATP + N2 + 8 ferredoxin (reduced) 2[4Fe-4S] <=> 32 ADP + 32 Phosphate + 2 NH3 + 22 H+ + H2 + 8 ferredoxin (oxidized) 2[4Fe-4S]  (cytosol)

50. rxn41598_c, EC 1.18.6.2
   40 H2O + 40 ATP + N2 + 12 Reduced-ferredoxins <=> 40 ADP + 40 Phosphate + 2 NH3 + 26 H+ + 3 H2 + 12 Oxidized-ferredoxins  (cytosol)

51. indolepyruvate ferredoxin oxidoreductase (phenylpyvurate)
   2 ferredoxin (oxidized) 2[4Fe-4S] + CoA + Phenylpyruvate <=> 2 ferredoxin (reduced) 2[4Fe-4S] + CO2 + H+ + Phenylacetyl-CoA  (cytosol)

52. RXN-11287
   alpha-terpinyl cation <=> H+ + (-)-beta-Phellandrene  (cytosol)

53. Histidinol dehydrogenase, EC 1.1.1.23
   H2O + 2 NAD + L-Histidinol <=> 2 NADH + 3 H+ + L-Histidine  (cytosol)
   Genes: tsu:Tresu_0070

54. Monocarboxylic acid amide amidohydrolase, EC 3.5.1.4
   Monocarboxylic acid amide + H2O <=> NH3 + Carboxylic acid  (cytosol)
   Genes: lagg:B0E33_10030 or vei:Veis_0353

55. [enzyme]-S-sulfanylcysteine:tRNA-uridine sulfurtransferase(ATP-hydrolysing), EC 2.8.1.4
   tRNA uridine + C15812 + ATP <=> tRNA containing s2U + C15811 + PPi + AMP  (cytosol)
   Genes: tsu:Tresu_0359

56. 3'(2'),5'-BISPHOSPHATE-NUCLEOTIDASE-RXN, EC 3.1.3.7
   H2O + Adenosine 3-5-bisphosphate => Phosphate + AMP  (cytosol)
   Genes: tsu:Tresu_0186 or dal:Dalk_2742 or tsu:Tresu_1423 or kst:KSMBR1_2007

57. rxn02425
   L-methylmalonyl-CoA + H2O => Methylmalonate + CoA + H+  (cytosol)
   Genes: spot:G6548_17045

58. Cyanoglycoside glucohydrolase, EC 3.2.1.21
   Cyanoglycoside + H2O <=> Cyanohydrin + D-Glucose  (cytosol)
   Genes: csr:Cspa_c02700 or pms:KNP414_05526 or noa:BKM31_32915

59. B-Galactosidase, EC 3.2.1.108, 3.2.1.23
   D-Glucose + Galactose => LACT + H2O  (cytosol)
   Genes: pmw:B2K_29645 or pms:KNP414_06207 or fmg:HYN48_03960 or tsu:Tresu_1792 or lrs:PX52LOC_03356

60. UDP-glucose:ditrans,octacis-undecaprenyl-phosphate glucose phosphotransferase, EC 2.7.8.31
   (2Z,6Z,10Z,14Z,18Z,22Z,26Z,30Z,34E,38E)-3,7,11,15,19,23,27,31,35,39,43-undecamethyltetratetraconta-2,6,10,14,18,22,26,30,34,38,42-undecaen-1-yl phosphate + UDP-glucose <=> alpha-D-Glucopyranosyl-diphospho-ditrans,octacis-undecaprenol + UMP  (cytosol)
   Genes: nim:W01_08590 or bfs:BF9343_2695

61. UDP-N-acetyl-D-glucosamine:protein-O-beta-N-acetyl-D-glucosaminyl transferase, EC 2.4.1.255
   [Protein]-L-serine + UDP-N-acetylglucosamine <=> [Protein]-3-O-(N-acetyl-D-glucosaminyl)-L-serine + UDP  (cytosol)
   Genes: kma:B9H00_16455 or cyc:PCC7424_2942

62. Melibiose Galactohydrolase (Glc-A)
   H2O + Melibiose <=> Galactose + ALPHA-D-GLUCOSE  (cytosol)
   Genes: rho:RHOM_11480

63. ATP:N-acetyl-D-glucosamine 1-phosphotransferase, EC 2.7.1.162
   N-Acetyl-beta-D-glucosamine + ATP <=> 2-acetamido-2-deoxy-1-O-phosphonato-alpha-D-glucopyranose + ADP + H+  (cytosol)
   Genes: hdi:HDIA_0030

64. N,N'-diacetylchitobiose:phosphate N-acetyl-D-glucosaminyltransferase, EC 2.4.1.280
   N-Acetyl-beta-D-glucosamine + 2-acetamido-2-deoxy-1-O-phosphonato-alpha-D-glucopyranose => Phosphate + Chitobiose  (cytosol)
   Genes: tsu:Tresu_0049

65. dTDPglucose 4-epimerase, EC 5.1.3.2
   dTDPglucose <=> dTDP-galactose  (cytosol)
   Genes: tsu:Tresu_0912

66. Cytochrome C Oxidase, EC 1.7.2.1, 1.9.3.1
   4 Cytochrome c2+ + O2 + 4 H+ <=> 4 Cytochrome c3+ + 2 H2O  (cytosol)
   Genes: hhy:Halhy_4875

67. Ferrocytochrome C Oxygen Oxidoreductase
   3 O2 + 12 H+ + 4 Cytochrome c2+ <=> 6 H2O + 4 Cytochrome c3+  (cytosol)

68. Acetaldehyde oxime hydro-lyase, EC 4.99.1.5
   Aldoxime <=> R-CN + H2O  (cytosol)
   Genes: noh:G5V57_16060

69. Atp:L-Selenomethione S-Adenosyltransferase, EC 2.5.1.6
   H2O + ATP + Selenomethionine <=> Se-Adenosylselenomethionine + Phosphate + PPi + H+  (cytosol)
   Genes: tsu:Tresu_2376

70. Udp Glucose Nad 6 Oxidoreductase
   H2O + NAD + UDP-glucose => NADH + 4 H+ + UDPglucuronate  (cytosol)
   Genes: tsu:Tresu_1384

71. Alpha-D-Glucuronate:N-Acetyl-Beta-D-Galactosaminyl-(1->4)-Beta-D-Glucuronosyl-Proteoglycan 3-Beta-Glucuronosyltransferase, EC 2.4.1.226
   N-Acetyl-beta-D-galactosaminyl-(1->4)-beta-D- glucuronosylproteoglycan + UDPglucuronate <=> beta-D-Glucuronosyl-(1->3)-N-acetyl-beta-D-galactosaminyl-(1->4)- beta-D-glucuronosylproteoglycan + UDP  (cytosol)
   Genes: ifl:C1H71_08995

72. UDP-glucuronate:D-Man-alpha-(1->3)-D-Glc-beta-(1->4)-D-Glc-alpha-1-diphospho-ditrans,octacis-undecaprenol beta-1,2-glucuronyltransferase, EC 2.4.1.264
   D-Man-alpha-(1->3)-D-Glc-beta-(1->4)-D-Glc-alpha-1-diphospho-ditrans,octacis-undecaprenol + UDPglucuronate <=> D-GlcA-beta-(1->2)-D-Man-alpha-(1->3)-D-Glc-beta-(1->4)-D-Glc-alpha-1-diphospho-ditrans,octacis-undecaprenol + UDP  (cytosol)
   Genes: fbt:D770_17675

73. diacylglycerol kinase (n-C16:0), EC 2.7.1.107
   1,2-Diacyl-sn-glycerol dihexadecanoyl + ATP <=> 1,2-dihexadecanoyl-sn-glycerol 3-phosphate + ADP  (cytosol)

74. CDP-diacylglycerol synthetase (n-C16:0), EC 2.7.7.41
   CTP + 1,2-dihexadecanoyl-sn-glycerol 3-phosphate <=> CDP-1,2-dihexadecanoylglycerol + PPi + H+  (cytosol)

75. rxn11036
   H2O + ATP + CO2 + Dimethylacryloyl-CoA => ADP + Phosphate + 2 H+ + 3-Methylglutaconyl-CoA  (cytosol)

76. Peptidoglycan synthesis
   Undecaprenyl-diphospho-N-acetylmuramoyl-(N-acetylglucosamine)-L-alanyl-gamma-D-glutamyl-L-lysyl-D-alanyl-D-alanine + Undecaprenyl-diphospho-N-acetylmuramoyl--N-acetylglucosamine-L-ala-D-glu-meso-2-6-diaminopimeloyl-D-ala-D-ala + 4 ATP + H2O => generic peptidoglycan (mass) + Bactoprenyl diphosphate + 0.5 D-Alanine + 4 ADP + 4 Phosphate  (cytosol)

77. Gram positive cell wall biosynthesis
   0.05 Teichoic acid + 1.5 generic peptidoglycan (mass) => Cell Wall polymer  (cytosol)

78. alcohol dehydrogenase [NAD(P)+], EC 1.1.1.71
   Fenchyl alcohol + NADP + H+ <=> (S)-(-)-Citronellal + NADPH  (cytosol)

79. Aldehyde Dehydrogenase [Nad(P)+], EC 1.2.1.5
   H2O + NADP + (S)-(-)-Citronellal <=> NADPH + Decanoate  (cytosol)

80. RNA transcription
   0.5 CTP + 0.5 UTP + 2 ATP + 0.5 GTP + H2O => RNA transcription + 2 ADP + 2 Phosphate + PPi  (cytosol)

81. myristoyl-UDP-glucosyltransferase (monoglucosyl)
   1,2-Diacyl-sn-glycerol ditetradecanoyl + UDP-glucose <=> Monoglucosyl-1,2 dimyristoylglycerol + UDP  (cytosol)

82. myristoyl-UDP-glucosyltransferase (diglucosyl)
   UDP-glucose + Monoglucosyl-1,2 dimyristoylglycerol <=> Diglucosyl-1,2 dimyristoylglycerol + UDP  (cytosol)

83. Utp-Monosaccharide-1-Phosphate Uridylyltransferase, EC 2.7.7.64
   UTP + N-Acetyl-D-glucosamine1-phosphate <=> UDP-N-acetyl-D-mannosamine + PPi  (cytosol)

84. mevalonate kinase (ctp)
   CTP + Mevalonic acid <=> 5-phosphomevalonate + H+ + CDP  (cytosol)

85. Myristicoyl-CoA desaturase (n-C14:0CoA -> n-C14:1CoA)
   Myristoyl-CoA + NADPH + O2 + 2 H+ <=> Tetradecenoyl-CoA + 2 H2O + NADP  (cytosol)

86. DNA replication
   dATP + 0.5 dCTP + TTP + 0.5 dGTP + 4 ATP + H2O => DNA replication + 4 ADP + 4 Phosphate + PPi  (cytosol)

87. Sodium Pump, EC 3.6.3.9, 7.2.2.l
   H2O [extracellular] + ATP [cytosol] + 2 K+ [extracellular] + 3 Na+ [extracellular] <=> ADP [cytosol] + Phosphate [cytosol] + H+ [cytosol] + 2 K+ [cytosol] + 3 Na+ [cytosol]

88. Teichoic acid biosynthesis
   N-Acetyl-beta-D-mannosaminyl-1,4-N-acetyl-D- glucosaminyldiphosphoundecaprenol + CDPglycerol => CMP + Teichoic acid  (cytosol)

89. palmitoyl-UDP-glucosyltransferase (monoglucosyl)
   UDP-glucose + 1,2-Diacyl-sn-glycerol dihexadecanoyl <=> UDP + Monoglucosyl-1,2 dipalmitoylglycerol  (cytosol)

90. palmitoyl-UDP-glucosyltransferase (diglucosyl)
   UDP-glucose + Monoglucosyl-1,2 dipalmitoylglycerol <=> UDP + Diglucosyl-1,2 dipalmitoylglycerol  (cytosol)

91. 4-Aminobenzoate Hydroxylase, EC 1.14.13.27
   O2 + 2 H+ + ABEE + NADH-P-OR-NOP <=> H2O + CO2 + p-Aminophenol + NAD(P)+  (cytosol)

92. Nitric Oxide,Nad(P)H:Oxygen Oxidoreductase, EC 1.14.12.17
   2 O2 + 2 NO + NADH-P-OR-NOP <=> 2 Nitrate + H+ + NAD(P)+  (cytosol)

93. Nitrite:Nitrite Oxidoreductase, EC 1.7.6.1
   3 Nitrite <=> H2O + H+ + Nitrate + 2 NO  (cytosol)

94. rxn40643_c, EC 1.14.14.47
   4 O2 + 2 L-Arginine + 4 H+ + 3 Reduced-flavodoxins <=> 4 H2O + 2 Citrulline + 2 NO + 3 Oxidized-flavodoxins  (cytosol)

95. Hydrogen selenide:NADP+ oxidoreductase, EC 1.8.1.2
   3 H2O + 3 NADPH + Selenide <=> 3 NADP + 10 H+ + Selenite  (cytosol)

96. fatty-acyl-CoA synthase (n-C18:0CoA)
   2 NADPH + 3 H+ + Malonyl-CoA + Palmitoyl-CoA => H2O + 2 NADP + CoA + CO2 + strcoa  (cytosol)

97. stearoyl-CoA desaturase (n-C18:0CoA -> n-C18:1CoA)
   strcoa + NADPH + O2 + 2 H+ <=> 2 H2O + NADP + Octadecenoyl-CoA  (cytosol)

98. stearoyl-1-acylglycerol-3-phosphate O-acyltransferase, EC 2.3.1.51
   1-octadecanoyl-sn-glycerol 3-phosphate + H+ + strcoa <=> CoA + 1,2-dioctadecanoyl-sn-glycerol 3-phosphate  (cytosol)

99. cardiolipin hydrolase (periplasm, n-C18:0)
   cardiolipin tetraoctadecanoyl + H2O <=> 1,2-dioctadecanoyl-sn-glycerol 3-phosphate + Phosphatidylglycerol dioctadecanoyl  (cytosol)

100. cardiolipin synthase (periplasmic, n-C18:0)
   2 Phosphatidylglycerol dioctadecanoyl <=> cardiolipin tetraoctadecanoyl + Glycerol  (cytosol)